A KEGG organism pathway
Organism: Podospora pseudocomata (Eukaryotes > Fungi > Ascomycetes > Sordariomycetes)
Projected from a reference pathway through KEGG orthologs, so not all of it need apply to this organism.

[Reactions]
1-Methylxanthine => 1-Methyluric acid. 1-Methylxanthine + H2O + Oxygen <=> 1-Methyluric acid + Hydrogen peroxide (R07942, EC 1.17.3.2). Catalysed by xanthine dehydrogenase/oxidase: QC762_306240 (87908824).
1,3,7-Trimethyluric acid => 3,6,8-Trimethylallantoin. 1,3,7-Trimethyluric acid + Oxygen + 2 H2O <=> 3,6,8-Trimethylallantoin + CO2 + Hydrogen peroxide (R07981, EC 1.7.3.3). Catalysed by urate oxidase: QC762_711330 (87913891).
1,7-Dimethylxanthine => 1,7-Dimethyluric acid. 1,7-Dimethylxanthine + Oxygen + H2O <=> 1,7-Dimethyluric acid + Hydrogen peroxide (R07977, EC 1.17.3.2). Catalysed by xanthine dehydrogenase/oxidase: QC762_306240.
Theobromine => 3,7-Dimethyluric acid. Theobromine + H2O + Oxygen <=> 3,7-Dimethyluric acid + Hydrogen peroxide (R07978, EC 1.17.3.2). Catalysed by xanthine dehydrogenase/oxidase: QC762_306240.
7-Methylxanthine => 7-Methyluric acid. 7-Methylxanthine + Oxygen + H2O <=> 7-Methyluric acid + Hydrogen peroxide (R07979, EC 1.17.3.2). Catalysed by xanthine dehydrogenase/oxidase: QC762_306240.

This pathway is Caffeine metabolism - Podospora pseudocomata.
KEGG pathway ppsd00232
Class: Metabolism > Biosynthesis of other secondary metabolites
